Glycosylphosphatidylinositol-anchor biosynthesis in Alicyclobacillus sacchari

Class: Glycolipid biosynthesis. Proteins placed by automatic annotation (unreviewed entries).

Other members. Genes: C7445_10186 (A0A4R8LTZ9)
